DNA replication - Sporosarcina jeotgali
KEGG pathway sjt03030
Organism: Sporosarcina jeotgali (Prokaryotes > Bacteria > Bacilli > Sporosarcina)
Projected from a reference pathway through KEGG orthologs, so not all of it need apply to this organism.
Only part of this genome's gene assignments is listed here.
Class: Genetic Information Processing > Replication and repair

A complex network of interacting proteins and enzymes is required for DNA replication. Generally, DNA replication follows a multistep enzymatic pathway. At the DNA replication fork, a DNA helicase (DnaB or MCM complex) precedes the DNA synthetic machinery and unwinds the duplex parental DNA in cooperation with the SSB or RPA. On the leading strand, replication occurs continuously in a 5 to 3 direction, whereas on the lagging strand, DNA replication occurs discontinuously by synthesis and joining of short Okazaki fragments. In prokaryotes, the leading strand replication apparatus consists of a DNA polymerase (pol III core), a sliding clamp (beta), and a clamp loader (gamma delta complex). The DNA primase (DnaG) is needed to form RNA primers. Normally, during replication of the lagging-strand DNA template, an RNA primer is removed either by an RNase H or by the 5 to 3 exonuclease activity of DNA pol I, and the DNA ligase joins the Okazaki fragments. In eukaryotes, three DNA polymerases (alpha, delta, and epsilon) have been identified. DNA primase forms a permanent complex with DNA polymerase alpha. PCNA and RFC function as a clamp and a clamp loader. FEN 1 and RNase H1 remove the RNA from the Okazaki fragments and DNA ligase I joins the DNA.

Genes:
ligA (PGH26_12650): DNA ligase (NAD+) [K01972; EC 6.5.1.2]
dnaB (PGH26_15990): replicative DNA helicase [K02314; EC 5.6.2.3]
dnaG (PGH26_06210): DNA primase [K02316; EC 2.7.7.101]
polA (PGH26_09685): DNA polymerase I [K02335; EC 2.7.7.7]
dnaN (PGH26_16105): DNA polymerase III subunit beta [K02338; EC 2.7.7.7]
holA (PGH26_06060): DNA polymerase III subunit delta [K02340; EC 2.7.7.7]
holB (PGH26_00215): DNA polymerase III subunit delta' [K02341; EC 2.7.7.7]
dnaX (PGH26_00170): DNA polymerase III subunit gamma/tau [K02343; EC 2.7.7.7]
ssb (PGH26_16015): single-strand DNA-binding protein [K03111]
